L-histidine biosynthesis in Leeuwenhoekiella blandensis MED217

Class: Amino-acid biosynthesis. Proteins placed by automatic annotation (unreviewed entries).

Sub-pathway: L-histidine from 5-phospho-alpha-D-ribose 1-diphosphate
Step 1 of 9: ATP phosphoribosyltransferase (EC 2.4.2.17). Genes: hisG (MED217_08975, A3XP59)
  1-(5-phospho-beta-D-ribosyl)-ATP + diphosphate = 5-phospho-alpha-D-ribose 1-diphosphate + ATP [RHEA:18473]
Step 3 of 9: phosphoribosyl-AMP cyclohydrolase (EC 3.5.4.19); phosphoribosyl-ATP diphosphatase (EC 3.6.1.31). Genes: hisI (MED217_09015, A3XP41)
  1-(5-phospho-beta-D-ribosyl)-5'-AMP + H2O = 1-(5-phospho-beta-D-ribosyl)-5-[(5-phospho-beta-D-ribosylamino)methylideneamino]imidazole-4-carboxamide [RHEA:20049]
  1-(5-phospho-beta-D-ribosyl)-ATP + H2O = 1-(5-phospho-beta-D-ribosyl)-5'-AMP + diphosphate + H(+) [RHEA:22828]
Step 4 of 9: 1-(5-phosphoribosyl)-5-[(5-phosphoribosylamino)methylideneamino]imidazole-4-carboxamide isomerase (EC 5.3.1.16). Genes: hisA (MED217_09000, A3XP51)
  1-(5-phospho-beta-D-ribosyl)-5-[(5-phospho-beta-D-ribosylamino)methylideneamino]imidazole-4-carboxamide = 5-[(5-phospho-1-deoxy-D-ribulos-1-ylimino)methylamino]-1-(5-phospho-beta-D-ribosyl)imidazole-4-carboxamide [RHEA:15469]
Step 5 of 9: imidazole glycerol-phosphate synthase (EC 4.3.2.10). Genes: MED217_09010 (A3XP53)
  5-[(5-phospho-1-deoxy-D-ribulos-1-ylimino)methylamino]-1-(5-phospho-beta-D-ribosyl)imidazole-4-carboxamide + L-glutamine = D-erythro-1-(imidazol-4-yl)glycerol 3-phosphate + 5-amino-1-(5-phospho-beta-D-ribosyl)imidazole-4-carboxamide + L-glutamate + H(+) [RHEA:24793]
Step 5 of 9: imidazole glycerol-phosphate synthase (EC 4.3.2.10); glutaminase (EC 3.5.1.2). Genes: hisH (MED217_08995, A3XP50)
  5-[(5-phospho-1-deoxy-D-ribulos-1-ylimino)methylamino]-1-(5-phospho-beta-D-ribosyl)imidazole-4-carboxamide + L-glutamine = D-erythro-1-(imidazol-4-yl)glycerol 3-phosphate + 5-amino-1-(5-phospho-beta-D-ribosyl)imidazole-4-carboxamide + L-glutamate + H(+) [RHEA:24793]
  L-glutamine + H2O = L-glutamate + NH4(+) [RHEA:15889]
Step 6 of 9: imidazoleglycerol-phosphate dehydratase (EC 4.2.1.19); histidinol-phosphatase (EC 3.1.3.15). Genes: hisB (MED217_08990, A3XP49)
  D-erythro-1-(imidazol-4-yl)glycerol 3-phosphate = 3-(imidazol-4-yl)-2-oxopropyl phosphate + H2O [RHEA:11040]
  L-histidinol phosphate + H2O = L-histidinol + phosphate [RHEA:14465]
Step 7 of 9: histidinol-phosphate transaminase (EC 2.6.1.9). Genes: hisC (MED217_08985, A3XP48)
  L-histidinol phosphate + 2-oxoglutarate = 3-(imidazol-4-yl)-2-oxopropyl phosphate + L-glutamate [RHEA:23744]
Step 9 of 9: histidinol dehydrogenase (EC 1.1.1.23). Genes: hisD (MED217_08980, A3XP60)
  L-histidinol + 2 NAD(+) + H2O = L-histidine + 2 NADH + 3 H(+) [RHEA:20641]
